Target: Ddx49
Organism: Rattus norvegicus (translated from human by orthology)
Identifier: E9PTF0

Regulation collected from pathway and interaction resources:
1. Esr1 regulates transcription of Ddx49 [HTRIdb; PMID 18414489]
2. Binding partners, no direction known: Hap1 [HPRD, SPIKE; PMID 16169070, 16713569]